Tyrosine metabolism in Winkia neuii
Subsystem of 33007.25 (emmamglass/ProbioticsAndWomensHealth), a genome-scale metabolic model of Winkia neuii. It holds 3 reactions and 2 genes.
The model file names no subsystems; reactions are grouped by the subsystem or pathway that their identifiers have in BiGG, VMH, KEGG or MetaCyc, so a group may be only a fragment of its pathway.
Identifiers like bul:BW21_1944 are KEGG genes, often of other species, which seem to stand in for this genome's matching genes.

reaction | equation | compartment | EC | gene rule | PMID
3,4-Dihydroxyphenylglycolaldehyde Reductase | 3,4-Dihydroxymandelaldehyde + NADH + H+ <=> 3,4-Dihydroxyphenylethyleneglycol + NAD | cytosol | 1.1.1.1 | bul:BW21_1944 | -
3-Fumarylpyruvate Fumarylhydrolase | 3-Fumarylpyruvate + H2O => Pyruvate + H+ + Fumarate | cytosol | 3.7.1.-, 3.7.1.20, 3.7.1.5 | geo:Geob_1584 | -
4-Hydroxyphenylpyruvate:oxygen oxidoreductase (decarboxylating) | 2 p-hydroxyphenylpyruvate + O2 => 2 4-Hydroxyphenylacetate + 2 CO2 | cytosol | 1.2.3.13 | - | -

Genes: bul:BW21_1944, geo:Geob_1584